Membrane Lipid Metabolism in Microbispora rosea ATCC 12950
Subsystem of EMBL GEMs Microbispora rosea ATCC 12950, a genome-scale metabolic model of Microbispora rosea ATCC 12950. It holds 51 reactions and 29 genes.
The model file names no subsystems; reactions are grouped by the subsystem or pathway that their identifiers have in BiGG, VMH, KEGG or MetaCyc, so a group may be only a fragment of its pathway.

- Butanoyl-CoA + FAD <=> Crotonoyl-CoA + FADH2 in the cytosol. Acyl-CoA dehydrogenase (butanoyl-CoA) (EC 1.3.99.3), encoded by WP_030505223.1 or WP_076434687.1 or WP_076436779.1 or WP_076436781.1 or WP_076438764.1 or WP_076438867.1.
- (S)-3-Hydroxybutanoyl-CoA <=> Crotonoyl-CoA + H2O in the cytosol. 3-hydroxyacyl-CoA dehydratase (3-hydroxybutanoyl-CoA) (EC 4.2.1.55), encoded by ACIBK1_RS22330 or WP_076433905.1 or WP_076434663.1 or WP_076434980.1 or WP_083744477.1.
- FAD + Hexanoyl-CoA (n-C6:0CoA) <=> FADH2 + Trans-Hex-2-enoyl-CoA in the cytosol. Acyl-CoA dehydrogenase (hexanoyl-CoA) (EC 1.3.99.3), encoded by WP_030505223.1 or WP_076434687.1 or WP_076436779.1 or WP_076436781.1 or WP_076438764.1 or WP_076438867.1.
- (S)-3-Hydroxyhexanoyl-CoA <=> H2O + Trans-Hex-2-enoyl-CoA in the cytosol. 3-hydroxyacyl-CoA dehydratase (3-hydroxyhexanoyl-CoA) (EC 4.2.1.74), encoded by ACIBK1_RS22330 or WP_076433528.1 or WP_076433905.1 or WP_076434663.1 or WP_076434980.1 or WP_083744477.1.
- FAD + Octanoyl-CoA (n-C8:0CoA) <=> FADH2 + Trans-Oct-2-enoyl-CoA in the cytosol. Acyl-CoA dehydrogenase (octanoyl-CoA) (EC 1.3.99.3), encoded by WP_030505223.1 or WP_076434687.1 or WP_076436779.1 or WP_076436781.1 or WP_076438764.1 or WP_076438867.1.
- (S)-3-Hydroxyoctanoyl-CoA <=> H2O + Trans-Oct-2-enoyl-CoA in the cytosol. 3-hydroxyacyl-CoA dehydratase (3-hydroxyoctanoyl-CoA) (EC 4.2.1.74), encoded by ACIBK1_RS22330 or WP_076433528.1 or WP_076433905.1 or WP_076434663.1 or WP_076434980.1 or WP_083744477.1.
- Dodecanoyl-CoA (n-C12:0CoA) + FAD => Trans-Dodec-2-enoyl-CoA + FADH2 in the cytosol. Acyl-CoA dehydrogenase (dodecanoyl-CoA) (EC 1.3.99.3), encoded by WP_030505223.1 or WP_076434687.1 or WP_076436779.1 or WP_076436781.1 or WP_076438764.1 or WP_076438867.1.
- (S)-3-Hydroxydodecanoyl-CoA <=> Trans-Dodec-2-enoyl-CoA + H2O in the cytosol. 3-hydroxyacyl-CoA dehydratase (3-hydroxydodecanoyl-CoA) (EC 4.2.1.74), encoded by ACIBK1_RS22330 or WP_076433905.1 or WP_076434663.1 or WP_076434980.1 or WP_083744477.1.
- FAD + Tetradecanoyl-CoA (n-C14:0CoA) <=> FADH2 + Trans-Tetradec-2-enoyl-CoA in the cytosol. Acyl-CoA dehydrogenase (tetradecanoyl-CoA) (EC 1.3.99.3), encoded by WP_030505223.1 or WP_076434687.1 or WP_076436779.1 or WP_076436781.1 or WP_076438764.1 or WP_076438867.1.
- Tetradecenoyl-CoA (n-C14:1CoA) <=> Trans-Tetradec-2-enoyl-CoA in the cytosol. 3-cis-2-trans-enoyl-CoA isomerase (EC 5.3.3.8), encoded by ACIBK1_RS22330 or WP_076433905.1 or WP_076434663.1 or WP_076434980.1 or WP_083744477.1.
- (S)-3-Hydroxytetradecanoyl-CoA <=> H2O + Trans-Tetradec-2-enoyl-CoA in the cytosol. 3-hydroxyacyl-CoA dehydratase (3-hydroxytetradecanoyl-CoA) (EC 4.2.1.74), encoded by ACIBK1_RS22330 or WP_076433528.1 or WP_076433905.1 or WP_076434663.1 or WP_076434980.1 or WP_083744477.1.
- FAD + Stearoyl-CoA (n-C18:0CoA) <=> FADH2 + Trans-Octadec-2-enoyl-CoA in the cytosol. Acyl-CoA dehydrogenase (octadecanoyl-CoA), encoded by WP_030505223.1 or WP_076434687.1 or WP_076436779.1 or WP_076436781.1 or WP_076438764.1 or WP_076438867.1.
- Octadecenoyl-CoA (n-C18:1CoA) <=> Trans-Octadec-2-enoyl-CoA in the cytosol. 3-cis-2-trans-enoyl-CoA isomerase (EC 5.3.3.8), encoded by ACIBK1_RS22330 or WP_076433905.1 or WP_076434663.1 or WP_076434980.1 or WP_083744477.1.
- (S)-3-Hydroxyoctadecanoyl-CoA <=> H2O + Trans-Octadec-2-enoyl-CoA in the cytosol. 3-hydroxyacyl-CoA dehydratase (3-hydroxyoctadecanoyl-CoA) (EC 4.2.1.134), encoded by ACIBK1_RS22330 or WP_076433905.1 or WP_076434663.1 or WP_076434980.1 or WP_083744477.1.
- Hexadecenoyl-CoA (n-C16:1CoA) <=> Trans-Hexadec-2-enoyl-CoA in the cytosol. 3-cis-2-trans-enoyl-CoA isomerase (EC 5.3.3.8), encoded by ACIBK1_RS22330 or WP_076433905.1 or WP_076434663.1 or WP_076434980.1 or WP_083744477.1.
- FAD + Palmitoyl-CoA (n-C16:0CoA) <=> FADH2 + Trans-Hexadec-2-enoyl-CoA in the cytosol. Acyl-CoA dehydrogenase (hexadecanoyl-CoA) (EC 1.3.99.3), encoded by WP_030505223.1 or WP_076434687.1 or WP_076436779.1 or WP_076436781.1 or WP_076438764.1 or WP_076438867.1.
- (S)-3-Hydroxyhexadecanoyl-CoA <=> H2O + Trans-Hexadec-2-enoyl-CoA in the cytosol. 3-hydroxyacyl-CoA dehydratase (3-hydroxyhexadecanoyl-CoA) (EC 4.2.1.74), encoded by ACIBK1_RS22330 or WP_076433528.1 or WP_076433905.1 or WP_076434663.1 or WP_076434980.1 or WP_083744477.1.
- 2 Acetyl-CoA <=> Acetoacetyl-CoA + CoA in the cytosol. Acetyl-CoA C-acetyltransferase (EC 2.3.1.9), encoded by WP_076432321.1 or WP_076433076.1 or WP_076434115.1 or WP_076434843.1 or WP_076435084.1 or WP_076440787.1.
- Acetoacetyl-CoA + H+ + NADH <=> (S)-3-Hydroxybutanoyl-CoA + NAD+ in the cytosol. 3-hydroxyacyl-CoA dehydrogenase (acetoacetyl-CoA) (EC 1.1.1.35), encoded by WP_076434663.1.
- (S)-3-Hydroxybutanoyl-CoA + NAD+ => Acetoacetyl-CoA + H+ + NADH in the cytosol. 3-hydroxyacyl-CoA dehydrogenase (acetoacetyl-CoA) (EC 1.1.1.35), encoded by WP_076434663.1 or ACIBK1_RS37925.
- Acetoacetyl-CoA + CoA => 2 Acetyl-CoA in the cytosol. 3-ketoacyl-CoA thiolase (EC 2.3.1.9), encoded by WP_076432321.1 or WP_076434664.1.
- Acetyl-CoA + Butanoyl-CoA <=> 3-Oxohexanoyl-CoA + CoA in the cytosol. Acetyl-CoA C-acyltransferase (butanoyl-CoA) (r) (EC 2.3.1.9), encoded by WP_076432321.1 or WP_076433076.1 or WP_076433987.1 or WP_076434115.1.
- 3-Oxohexanoyl-CoA + H+ + NADH <=> (S)-3-Hydroxyhexanoyl-CoA + NAD+ in the cytosol. 3-hydroxyacyl-CoA dehydrogenase (3-oxohexanoyl-CoA) (EC 1.1.1.35), encoded by WP_076434663.1.
- (S)-3-Hydroxyhexanoyl-CoA + NAD+ => 3-Oxohexanoyl-CoA + H+ + NADH in the cytosol. 3-hydroxyacyl-CoA dehydrogenase (3-oxohexanoyl-CoA) (EC 1.1.1.35), encoded by WP_076434663.1 or ACIBK1_RS37925.
- Acetyl-CoA + Hexanoyl-CoA (n-C6:0CoA) <=> 3-Oxooctanoyl-CoA + CoA in the cytosol. Acetyl-CoA C-acyltransferase (hexanoyl-CoA) (r) (EC 2.3.1.9), encoded by WP_076432321.1 or WP_076433076.1 or WP_076433987.1 or WP_076434115.1.
- 3-Oxooctanoyl-CoA + H+ + NADH <=> (S)-3-Hydroxyoctanoyl-CoA + NAD+ in the cytosol. 3-hydroxyacyl-CoA dehydrogenase (3-oxooctanoyl-CoA) (EC 1.1.1.35), encoded by WP_076434663.1.
- (S)-3-Hydroxyoctanoyl-CoA + NAD+ => 3-Oxooctanoyl-CoA + H+ + NADH in the cytosol. 3-hydroxyacyl-CoA dehydrogenase (3-oxooctanoyl-CoA) (EC 1.1.1.35), encoded by WP_076434663.1 or ACIBK1_RS37925.
- Acetyl-CoA + Octanoyl-CoA (n-C8:0CoA) <=> 3-Oxodecanoyl-CoA + CoA in the cytosol. Acetyl-CoA C-acyltransferase (octanoyl-CoA) (r) (EC 2.3.1.9), encoded by WP_076432321.1 or WP_076433076.1 or WP_076433987.1 or WP_076434115.1.
- 3-Oxodecanoyl-CoA + H+ + NADH <=> (S)-3-Hydroxydecanoyl-CoA + NAD+ in the cytosol. 3-hydroxyacyl-CoA dehydrogenase (3-oxodecanoyl-CoA) (EC 1.1.1.35), encoded by WP_076434663.1.
- (S)-3-Hydroxydecanoyl-CoA <=> Trans-Dec-2-enoyl-CoA + H2O in the cytosol. 3-hydroxyacyl-CoA dehydratase (3-hydroxydecanoyl-CoA) (EC 4.2.1.74), encoded by ACIBK1_RS22330 or WP_076433528.1 or WP_076433905.1 or WP_076434663.1 or WP_076434980.1 or WP_083744477.1.
- Decanoyl-CoA (n-C10:0CoA) + FAD <=> Trans-Dec-2-enoyl-CoA + FADH2 in the cytosol. Acyl-CoA dehydrogenase (decanoyl-CoA) (EC 1.3.99.3), encoded by WP_030505223.1 or WP_076434687.1 or WP_076436779.1 or WP_076436781.1 or WP_076438764.1 or WP_076438867.1.
- (S)-3-Hydroxydecanoyl-CoA + NAD+ => 3-Oxodecanoyl-CoA + H+ + NADH in the cytosol. 3-hydroxyacyl-CoA dehydrogenase (3-oxodecanoyl-CoA) (EC 1.1.1.35), encoded by WP_076434663.1 or ACIBK1_RS37925.
- Acetyl-CoA + Dodecanoyl-CoA (n-C12:0CoA) <=> 3-Oxotetradecanoyl-CoA + CoA in the cytosol. Acetyl-CoA C-acyltransferase (dodecanoyl-CoA) (r) (EC 2.3.1.9), encoded by WP_076432321.1 or WP_076433076.1 or WP_076434115.1.
- 3-Oxotetradecanoyl-CoA + H+ + NADH <=> (S)-3-Hydroxytetradecanoyl-CoA + NAD+ in the cytosol. 3-hydroxyacyl-CoA dehydrogenase (3-oxotetradecanoyl-CoA) (EC 1.1.1.35), encoded by WP_076434663.1.
- (S)-3-Hydroxytetradecanoyl-CoA + NAD+ => 3-Oxotetradecanoyl-CoA + H+ + NADH in the cytosol. 3-hydroxyacyl-CoA dehydrogenase (3-oxotetradecanoyl-CoA) (EC 1.1.1.35), encoded by WP_076434663.1 or ACIBK1_RS37925.
- Acetyl-CoA + Tetradecanoyl-CoA (n-C14:0CoA) <=> 3-Oxohexadecanoyl-CoA + CoA in the cytosol. Acetyl-CoA C-acyltransferase (tetradecanoyl-CoA) (r) (EC 2.3.1.9), encoded by WP_076432321.1 or WP_076433076.1 or WP_076433987.1 or WP_076434115.1.
- 3-Oxohexadecanoyl-CoA + H+ + NADH <=> (S)-3-Hydroxyhexadecanoyl-CoA + NAD+ in the cytosol. 3-hydroxyacyl-CoA dehydrogenase (3-oxohexadecanoyl-CoA) (EC 1.1.1.35), encoded by WP_076434663.1.
- (S)-3-Hydroxyhexadecanoyl-CoA + NAD+ => 3-Oxohexadecanoyl-CoA + H+ + NADH in the cytosol. 3-hydroxyacyl-CoA dehydrogenase (3-oxohexadecanoyl-CoA) (EC 1.1.1.35), encoded by WP_076434663.1 or ACIBK1_RS37925.
- 3-Oxooctadecanoyl-CoA + CoA <=> Acetyl-CoA + Palmitoyl-CoA (n-C16:0CoA) in the cytosol. Acetyl-CoA acyltransferase (hexadecanoyl-CoA), (r), encoded by WP_076432321.1 or WP_076433076.1 or WP_076434115.1 or WP_076434664.1.
- Acetyl-CoA + ATP + Bicarbonate => ADP + H+ + Malonyl-CoA + Phosphate in the cytosol. Acetyl-CoA carboxylase (EC 6.4.1.2), encoded by WP_076432775.1 and WP_076434720.1.
- Acyl carrier protein + Malonyl-CoA <=> CoA + Malonyl-[acyl-carrier protein] in the cytosol. Malonyl-CoA-ACP transacylase (EC 2.3.1.86), encoded by WP_076434473.1 or WP_076435816.1.
- Acetyl-ACP + H+ + Malonyl-[acyl-carrier protein] => Acyl carrier protein + Acetoacetyl-ACP + CO2 in the cytosol. Beta-ketoacyl-ACP synthase (EC 2.3.1.86), encoded by fabF or WP_083744593.1.
- Acyl carrier protein + Acetyl-CoA <=> Acetyl-ACP + CoA in the cytosol. Acetyl-CoA ACP transacylase (EC 2.3.1.86), encoded by fabF or WP_076437612.1 or WP_083744593.1.
- Acetyl-CoA + H+ + Malonyl-[acyl-carrier protein] => Acetoacetyl-ACP + CO2 + CoA in the cytosol. Beta-ketoacyl-ACP synthase (2) (EC 2.3.1.180), encoded by fabF or WP_076437612.1 or WP_083744593.1.
- Dodecanoyl-ACP (n-C12:0ACP) + 2 H+ + Malonyl-[acyl-carrier protein] + NADPH => (R)-3-Hydroxytetradecanoyl-[acyl-carrier protein] + Acyl carrier protein + CO2 + NADP+ in the cytosol. 3-hydroxy-myristoyl-ACP synthesis, encoded by fabF and WP_076442878.1.
- H+ + Malonyl-[acyl-carrier protein] => Acetyl-ACP + CO2 in the cytosol. Malonyl-ACP decarboxylase (EC 4.1.1.87), encoded by fabF or WP_083744593.1.
- 3-Oxododecanoyl-CoA + CoA => Acetyl-CoA + Decanoyl-CoA (n-C10:0CoA) in the cytosol. Acetyl-CoA C-acyltransferase (decanoyl-CoA) (r) (EC 2.3.1.9), encoded by WP_076432321.1 or WP_076433076.1 or WP_076434115.1.
- 3-Oxododecanoyl-CoA + H+ + NADH <=> (S)-3-Hydroxydodecanoyl-CoA + NAD+ in the cytosol. 3-hydroxyacyl-CoA dehydrogenase (3-oxododecanoyl-CoA) (EC 1.1.1.35), encoded by WP_076434663.1.
- (S)-3-Hydroxydodecanoyl-CoA + NAD+ => 3-Oxododecanoyl-CoA + H+ + NADH in the cytosol. 3-hydroxyacyl-CoA dehydrogenase (3-oxododecanoyl-CoA) (EC 1.1.1.35), encoded by WP_076434663.1 or ACIBK1_RS37925.
- 3-Oxooctadecanoyl-CoA + H+ + NADH <=> (S)-3-Hydroxyoctadecanoyl-CoA + NAD+ in the cytosol. 3-hydroxyacyl-CoA dehydrogenase (3-oxooctadecanoyl-CoA), peroxisomal (EC 1.1.1.35), encoded by WP_076434663.1.
- (S)-3-Hydroxyoctadecanoyl-CoA + NAD+ => 3-Oxooctadecanoyl-CoA + H+ + NADH in the cytosol. 3-hydroxyacyl-CoA dehydrogenase (3-oxooctadecanoyl-CoA) (EC 1.1.1.35), encoded by WP_076434663.1.